One subsystem of EMBL GEMs Microbacterium sediminis YLB 01, a genome-scale metabolic model of Microbacterium sediminis YLB 01: 4 reactions and 1 gene.
The model file names no subsystems; reactions are grouped by the subsystem or pathway that their identifiers have in BiGG, VMH, KEGG or MetaCyc, so a group may be only a fragment of its pathway.

- Farnesyl diphosphate + 7 Isopentenyl diphosphate -> 7 Diphosphate + (E,E,E,E,E,E,E,Z,Z) Decaprenyl diphosphate in the cytosol. DCPDPS, no gene assigned.
- Isopentenyl diphosphate + (E,E,E,E,E,E,E,Z,Z) Decaprenyl diphosphate -> Diphosphate + Undecaprenyl diphosphate in the cytosol. UDPDPS2, encoded by WP_067023469.1.
- Farnesyl diphosphate + 7 Isopentenyl diphosphate -> 7 Diphosphate + All trans Decaprenyl diphosphate in the cytosol. Decaprenyl synthase (EC 2.5.1.91), no gene assigned.
- Isopentenyl diphosphate + All trans Decaprenyl diphosphate -> Diphosphate + Undecaprenyl diphosphate in the cytosol. Undecaprenyl-diphosphate synthase, encoded by WP_067023469.1.

Subsystem: Polyprenyl Metabolism